L-valine biosynthesis in Atribacter laminatus

Class: Amino-acid biosynthesis. Proteins placed by automatic annotation (unreviewed entries).

Sub-pathway: L-valine from pyruvate
Step 1 of 4: acetolactate synthase (EC 2.2.1.6). Genes: ilvH (RT761_00765, A0A7T1F2A0), ilvB_1 (RT761_00764, A0A7T1F2Q2)
  2 pyruvate + H(+) = (2S)-2-acetolactate + CO2 [RHEA:25249]
Step 2 of 4: ketol-acid reductoisomerase (NADP(+)) (EC 1.1.1.86); ketol-acid reductoisomerase [NAD(P)(+)] (EC 1.1.1.383). Genes: ilvC (RT761_00766, A0A7T1AKF2)
  (2R)-2,3-dihydroxy-3-methylbutanoate + NADP(+) = (2S)-2-acetolactate + NADPH + H(+) [RHEA:22068]
  (2R,3R)-2,3-dihydroxy-3-methylpentanoate + NADP(+) = (S)-2-ethyl-2-hydroxy-3-oxobutanoate + NADPH + H(+) [RHEA:13493]
Step 3 of 4: dihydroxy-acid dehydratase (EC 4.2.1.9). Genes: ilvD_1 (RT761_00691, A0A7T1AKA1)
  (2R)-2,3-dihydroxy-3-methylbutanoate = 3-methyl-2-oxobutanoate + H2O [RHEA:24809]
  (2R,3R)-2,3-dihydroxy-3-methylpentanoate = (S)-3-methyl-2-oxopentanoate + H2O [RHEA:27694]
Step 3 of 4: dihydroxy-acid dehydratase (EC 4.2.1.9). Genes: ilvD_2 (RT761_00763, A0A7T1F299)
  (2R,3R)-2,3-dihydroxy-3-methylpentanoate = (S)-3-methyl-2-oxopentanoate + H2O [RHEA:27694]
  (2R)-2,3-dihydroxy-3-methylbutanoate = 3-methyl-2-oxobutanoate + H2O [RHEA:24809]
Step 4 of 4: branched-chain-amino-acid transaminase (EC 2.6.1.42). Genes: ilvE (RT761_00340, A0A7T1F1M8)
  L-leucine + 2-oxoglutarate = 4-methyl-2-oxopentanoate + L-glutamate [RHEA:18321]
  L-valine + 2-oxoglutarate = 3-methyl-2-oxobutanoate + L-glutamate [RHEA:24813]
  L-isoleucine + 2-oxoglutarate = (S)-3-methyl-2-oxopentanoate + L-glutamate [RHEA:24801]
